Pathway: Valine, leucine and isoleucine biosynthesis - Argentina anserina (silverweed cinquefoil)
KEGG pathway aans00290
Organism: Argentina anserina (silverweed cinquefoil) (Eukaryotes > Plants > Eudicots > Rose family)
Projected from a reference pathway through KEGG orthologs, so not all of it need apply to this organism.
Only part of this genome's gene assignments is listed here.
Class: Metabolism > Amino acid metabolism

[Valine/isoleucine biosynthesis, pyruvate => valine / 2-oxobutanoate => isoleucine (module M00019, complete in this genome)]
Step 1: Pyruvate => (S)-2-Acetolactate. (S)-2-Acetolactate + CO2 <=> 2 Pyruvate (R00226, EC 2.2.1.6). Catalysed by acetolactate synthase I/II/III large subunit: 126793269; acetolactate synthase I/III small subunit: 126786363.
Step 2: (S)-2-Acetolactate <=> 3-Hydroxy-3-methyl-2-oxobutanoic acid (R05071, EC 1.1.1.86). Catalysed by ketol-acid reductoisomerase: 126801060.
Step 3: 3-Hydroxy-3-methyl-2-oxobutanoic acid <=> (R)-2,3-Dihydroxy-3-methylbutanoate. (R)-2,3-Dihydroxy-3-methylbutanoate + NADP+ <=> 3-Hydroxy-3-methyl-2-oxobutanoic acid + NADPH + H+ (R04440, EC 1.1.1.86). Catalysed by ketol-acid reductoisomerase: 126801060.
- Alternative to steps 2-3: (S)-2-Acetolactate => (R)-2,3-Dihydroxy-3-methylbutanoate. (R)-2,3-Dihydroxy-3-methylbutanoate + NADP+ <=> (S)-2-Acetolactate + NADPH + H+ (R04439, EC 1.1.1.86). Catalysed by ketol-acid reductoisomerase: 126801060.
Step 4: (R)-2,3-Dihydroxy-3-methylbutanoate => 3-Methyl-2-oxobutanoic acid. (R)-2,3-Dihydroxy-3-methylbutanoate <=> 3-Methyl-2-oxobutanoic acid + H2O (R04441, EC 4.2.1.9). Catalysed by dihydroxy-acid dehydratase: 126801720.
Step 5: 3-Methyl-2-oxobutanoic acid => L-Valine. Reaction R01214.
Step 6: New starting compound: 2-Oxobutanoate => (S)-2-Aceto-2-hydroxybutanoate. Pyruvate + 2-Oxobutanoate <=> (S)-2-Aceto-2-hydroxybutanoate + CO2 (R08648, EC 2.2.1.6). Catalysed by acetolactate synthase I/II/III large subunit: 126793269; acetolactate synthase I/III small subunit: 126786363.
Step 7: (S)-2-Aceto-2-hydroxybutanoate <=> (R)-3-Hydroxy-3-methyl-2-oxopentanoate (R05069, EC 1.1.1.86). Catalysed by ketol-acid reductoisomerase: 126801060.
Step 8: (R)-3-Hydroxy-3-methyl-2-oxopentanoate <=> (R)-2,3-Dihydroxy-3-methylpentanoate. (R)-2,3-Dihydroxy-3-methylpentanoate + NADP+ <=> (R)-3-Hydroxy-3-methyl-2-oxopentanoate + NADPH + H+ (R05068, EC 1.1.1.86). Catalysed by ketol-acid reductoisomerase: 126801060.
Step 9: (R)-2,3-Dihydroxy-3-methylpentanoate => (S)-3-Methyl-2-oxopentanoic acid. (R)-2,3-Dihydroxy-3-methylpentanoate <=> (S)-3-Methyl-2-oxopentanoic acid + H2O (R05070, EC 4.2.1.9). Catalysed by dihydroxy-acid dehydratase: 126801720.
Step 10: (S)-3-Methyl-2-oxopentanoic acid => L-Isoleucine. Reaction R02199.

[Leucine biosynthesis, 2-oxoisovalerate => 2-oxoisocaproate (module M00432, complete in this genome)]
Step 1: 3-Methyl-2-oxobutanoic acid + Acetyl-CoA => alpha-Isopropylmalate. alpha-Isopropylmalate + CoA <=> Acetyl-CoA + 3-Methyl-2-oxobutanoic acid + H2O (R01213, EC 2.3.3.13). Catalysed by 2-isopropylmalate synthase: 126794285.
Step 2: alpha-Isopropylmalate <=> (2R,3S)-3-Isopropylmalate. alpha-Isopropylmalate <=> 2-Isopropylmaleate + H2O (R03968, EC 4.2.1.33). Catalysed by 3-isopropylmalate/(R)-2-methylmalate dehydratase large subunit: 126792721; 3-isopropylmalate/(R)-2-methylmalate dehydratase small subunit: 126793682. Then: (2R,3S)-3-Isopropylmalate <=> 2-Isopropylmaleate + H2O (R04001, EC 4.2.1.33). Catalysed by 3-isopropylmalate/(R)-2-methylmalate dehydratase large subunit: 126792721; 3-isopropylmalate/(R)-2-methylmalate dehydratase small subunit: 126793682.
Step 3: (2R,3S)-3-Isopropylmalate => 4-Methyl-2-oxopentanoate. (2R,3S)-3-Isopropylmalate + NAD+ <=> (2S)-2-Isopropyl-3-oxosuccinate + NADH + H+ (R04426, EC 1.1.1.85). Catalysed by 3-isopropylmalate dehydrogenase: 126784709. Then: 4-Methyl-2-oxopentanoate + CO2 <=> (2S)-2-Isopropyl-3-oxosuccinate (R01652). Non-enzymatic.

[Isoleucine biosynthesis, pyruvate => 2-oxobutanoate (module M00535, partly present)]
Step 1: Pyruvate => (R)-2-Methylmalate. Reaction R07399.
Step 2: (R)-2-Methylmalate => 2-Methylmaleate. (R)-2-Methylmalate <=> 2-Methylmaleate + H2O (R03896, EC 4.2.1.35). Catalysed by 3-isopropylmalate/(R)-2-methylmalate dehydratase large subunit: 126792721; 3-isopropylmalate/(R)-2-methylmalate dehydratase small subunit: 126793682.
Step 3: 2-Methylmaleate => D-erythro-3-Methylmalate. 2-Methylmaleate + H2O <=> D-erythro-3-Methylmalate (R03898, EC 4.2.1.35). Catalysed by 3-isopropylmalate/(R)-2-methylmalate dehydratase large subunit: 126792721; 3-isopropylmalate/(R)-2-methylmalate dehydratase small subunit: 126793682.
Step 4: D-erythro-3-Methylmalate => 2-Oxobutanoate. 2-Oxobutanoate + CO2 + NADH + H+ <=> D-erythro-3-Methylmalate + NAD+ (R00994, EC 1.1.1.85). Catalysed by 3-isopropylmalate dehydrogenase: 126784709.

[Modules complete in this genome]
- Valine/isoleucine biosynthesis, pyruvate => valine / 2-oxobutanoate => isoleucine (M00019)
- Isoleucine biosynthesis, threonine => 2-oxobutanoate => isoleucine (M00570)
- Leucine biosynthesis, 2-oxoisovalerate => 2-oxoisocaproate (M00432)
